Siroheme biosynthesis in Pseudomonas kribbensis

Class: Porphyrin-containing compound metabolism. Proteins placed by automatic annotation (unreviewed entries).

Sub-pathway: precorrin-2 from uroporphyrinogen III
Step 1 of 1: uroporphyrinogen-III C-methyltransferase (EC 2.1.1.107); sirohydrochlorin ferrochelatase (EC 4.99.1.4); precorrin-2 dehydrogenase (EC 1.3.1.76). Genes: cobA (DLD99_17885, A0A345RSJ8)
  uroporphyrinogen III + 2 S-adenosyl-L-methionine = precorrin-2 + 2 S-adenosyl-L-homocysteine + H(+) [RHEA:32459]
  siroheme + 2 H(+) = sirohydrochlorin + Fe(2+) [RHEA:24360]
  precorrin-2 + NAD(+) = sirohydrochlorin + NADH + 2 H(+) [RHEA:15613]

Not placed at a step:
Other members. Genes: cobA (DLD99_09740, A0A345RN77)
